Organism: Bifidobacterium olomucense. Proteins placed by automatic annotation (unreviewed entries).

Member: glucose-1-phosphate adenylyltransferase (EC 2.7.7.27). Genes: glgC (G1C97_0773, A0A7Y0EWW4)
  alpha-D-glucose 1-phosphate + ATP + H(+) = ADP-alpha-D-glucose + diphosphate [RHEA:12120]
Other members. Genes: glgB (G1C97_1198, A0A7Y0EXL8)

Pathway: glycogen biosynthesis (glycan biosynthesis) in Bifidobacterium olomucense.
